Adenosylcobalamin biosynthesis in Trichlorobacter lovleyi SZ

Class: Cofactor biosynthesis. Proteins placed by automatic annotation (unreviewed entries).

Sub-pathway: cob(II)yrinate a,c-diamide from sirohydrochlorin (anaerobic route)
Step 6 of 10: cobalt-precorrin-5B (C(1))-methyltransferase (EC 2.1.1.195). Genes: cbiD (Glov_3651, B3EBR9)
  Co-precorrin-5B + S-adenosyl-L-methionine = Co-precorrin-6A + S-adenosyl-L-homocysteine [RHEA:26285]
Step 10 of 10: cobyrinate a,c-diamide synthase (glutamine-hydrolyzing) (EC 6.3.5.11). Genes: cbiA (Glov_3655, B3EBS3)
  cob(II)yrinate + 2 L-glutamine + 2 ATP + 2 H2O = cob(II)yrinate a,c diamide + 2 L-glutamate + 2 ADP + 2 phosphate + 2 H(+) [RHEA:26289]

Sub-pathway: adenosylcobalamin from cob(II)yrinate a,c-diamide
Step 2 of 7: corrinoid adenosyltransferase (EC 2.5.1.17). Genes: Glov_0692 (B3E404), Glov_3718 (B3EBY4)
  2 cob(II)yrinate a,c diamide + reduced [electron-transfer flavoprotein] + 2 ATP = 2 adenosylcob(III)yrinate a,c-diamide + 2 triphosphate + oxidized [electron-transfer flavoprotein] + 3 H(+) [RHEA:11528]
  2 cob(II)alamin + reduced [electron-transfer flavoprotein] + 2 ATP = 2 adenosylcob(III)alamin + 2 triphosphate + oxidized [electron-transfer flavoprotein] + 3 H(+) [RHEA:28671]
Step 5 of 7: adenosylcobinamide-phosphate guanylyltransferase (EC 2.7.7.62); adenosylcobinamide kinase (EC 2.7.1.156). Genes: Glov_3081 (B3E974)
  adenosylcob(III)inamide phosphate + GTP + H(+) = adenosylcob(III)inamide-GDP + diphosphate [RHEA:22712]
  adenosylcob(III)inamide + GTP = adenosylcob(III)inamide phosphate + GDP + H(+) [RHEA:15765]
  adenosylcob(III)inamide + ATP = adenosylcob(III)inamide phosphate + ADP + H(+) [RHEA:15769]
Step 7 of 7: adenosylcobinamide-GDP ribazoletransferase (EC 2.7.8.26). Genes: cobS (Glov_3083, B3E976)
  alpha-ribazole 5'-phosphate + adenosylcob(III)inamide-GDP = adenosylcob(III)alamin 5'-phosphate + GMP + H(+) [RHEA:23560]
  alpha-ribazole + adenosylcob(III)inamide-GDP = adenosylcob(III)alamin + GMP + H(+) [RHEA:16049]

Not placed at a step:
Member: threonine-phosphate decarboxylase (EC 4.1.1.81). Genes: cobQ (Glov_3554, B3E2Z5), cobQ (Glov_3679, B3EBU6)
  O-phospho-L-threonine + H(+) = (R)-1-aminopropan-2-yl phosphate + CO2 [RHEA:11492]
Other members. Genes: Glov_3417 (B3E219), cobD (Glov_3553, B3E2Z4), Glov_3646 (B3EBR4), Glov_3647 (B3EBR5), Glov_3648 (B3EBR6), Glov_3652 (B3EBS0), Glov_3654 (B3EBS2), cbiN (Glov_3659, B3EBS7), cbiM (Glov_3660, B3EBS8)
